Organism: Solanum pennellii
Source: PlantRegMap
Method: promoter scan with the factor's binding motif, no further support

Genes with the motif in their promoter (738):
Sopen08g024210, Sopen08g015600, Sopen01g022560, Sopen04g030950, Sopen06g025730, Sopen01g034480, Sopen03g023640, Sopen02g018410, Sopen01g046000, Sopen11g002860, Sopen07g003250, Sopen01g021020, Sopen12g026900, Sopen05g021440, Sopen00g008180, Sopen09g002880, Sopen08g013110, Sopen07g006780, Sopen02g037800, Sopen06g028390, Sopen04g005660, Sopen00g010610, Sopen07g023380, Sopen04g032150, Sopen09g002010,
Sopen03g010700, Sopen03g003200, Sopen07g012920, Sopen07g005730, Sopen12g014740, Sopen04g020200, Sopen05g028420, Sopen05g003350, Sopen07g031270, Sopen01g045000, Sopen12g002250, Sopen03g028380, Sopen01g031670, Sopen02g023890, Sopen03g002390, Sopen10g026070, Sopen03g026740, Sopen05g020700, Sopen06g010090, Sopen10g026190, Sopen01g014630, Sopen04g021380, Sopen07g025740, Sopen11g030220, Sopen08g028940,
Sopen09g030760, Sopen01g024320, Sopen04g017380, Sopen08g022780, Sopen11g028380, Sopen02g021150, Sopen02g010530, Sopen02g025470, Sopen10g027910, Sopen05g001070, Sopen04g021460, Sopen07g018440, Sopen05g029030, Sopen04g016470, Sopen05g011580, Sopen03g017130, Sopen10g011710, Sopen00g005700, Sopen07g030630, Sopen05g023590, Sopen08g008970, Sopen11g024170, Sopen04g024740, Sopen10g023690, Sopen04g013380,
Sopen05g015320, Sopen05g028280, Sopen10g032390, Sopen08g008080, Sopen11g027940, Sopen01g045110, Sopen00g003390, Sopen09g007040, Sopen03g041540, Sopen01g036850, Sopen01g046800, Sopen10g024680, Sopen02g019380, Sopen12g010750, Sopen03g016630, Sopen07g008170, Sopen06g021380, Sopen09g015900, Sopen06g023580, Sopen04g036170, Sopen02g007550, Sopen01g012870, Sopen07g002550, Sopen07g013210, Sopen02g023030,
Sopen05g016390, Sopen10g022530, Sopen08g008170, Sopen09g035850, Sopen03g002740, Sopen05g025230, Sopen01g018510, Sopen03g022190, Sopen01g045990, Sopen03g005600, Sopen11g002540, Sopen03g017880, Sopen06g029010, Sopen04g015820, Sopen03g004130, Sopen10g020090, Sopen09g024150, Sopen03g009090, Sopen06g014990, Sopen07g026580, Sopen05g009990, Sopen06g004970, Sopen09g021480, Sopen08g014460, Sopen05g014680,
Sopen11g010550, Sopen04g016670, Sopen10g021930, Sopen05g028370, Sopen10g013250, Sopen06g007640, Sopen01g044830, Sopen10g013380, Sopen10g035730, Sopen03g020680, Sopen09g020590, Sopen12g025010, Sopen04g034880, Sopen08g030140, Sopen05g026110, Sopen12g015270, Sopen08g014010, Sopen11g017510, Sopen10g011410, Sopen09g008530, Sopen07g027300, Sopen01g003020, Sopen01g030270, Sopen08g030150, Sopen03g038130,
Sopen01g030920, Sopen07g019220, Sopen10g028740, Sopen08g005200, Sopen01g024150, Sopen08g017160, Sopen08g003910, Sopen05g012420, Sopen11g023340, Sopen05g031960, Sopen01g043950, Sopen03g039460, Sopen03g006400, Sopen09g006190, Sopen06g027550, Sopen08g001130, Sopen12g015380, Sopen05g017270, Sopen03g017800, Sopen10g030670, Sopen12g001460, Sopen06g010700, Sopen05g012120, Sopen11g014380, Sopen08g030710,
Sopen10g034120, Sopen05g022580, Sopen07g016070, Sopen02g012500, Sopen08g026760, Sopen01g019370, Sopen08g019530, Sopen07g026860, Sopen01g040690, Sopen02g036410, Sopen01g043190, Sopen01g019740, Sopen02g030770, Sopen02g020810, Sopen07g018340, Sopen08g031460, Sopen05g033130, Sopen06g009000, Sopen08g011730, Sopen11g021680, Sopen07g031930, Sopen06g019560, Sopen03g024750, Sopen01g042510, Sopen02g005880,
Sopen01g019030, Sopen02g002150, Sopen09g025810, Sopen07g012080, Sopen11g011660, Sopen11g023880, Sopen01g031740, Sopen02g022000, Sopen04g012890, Sopen01g011390, Sopen09g010620, Sopen12g016250, Sopen06g009010, Sopen06g031010, Sopen01g012560, Sopen05g034490, Sopen06g032490, Sopen02g029460, Sopen10g027390, Sopen05g006260, Sopen01g042250, Sopen04g027070, Sopen03g012170, Sopen12g002440, Sopen11g019950,
Sopen03g004220, Sopen04g009100, Sopen04g036100, Sopen10g018560, Sopen08g007790, Sopen01g043910, Sopen01g008940, Sopen08g007720, Sopen10g003930, Sopen02g021640, Sopen04g009370, Sopen08g021450, Sopen09g018930, Sopen01g033420, Sopen01g024560, Sopen05g011400, Sopen03g038880, Sopen04g027980, Sopen09g007060, Sopen03g004910, Sopen10g034620, Sopen07g027350, Sopen03g014660, Sopen03g001140, Sopen10g026000,
Sopen09g008990, Sopen02g004490, Sopen09g011600, Sopen07g029320, Sopen03g016330, Sopen05g003050, Sopen06g015020, Sopen04g014670, Sopen08g031540, Sopen09g026320, Sopen01g040190, Sopen08g007690, Sopen10g012950, Sopen09g019390, Sopen12g008810, Sopen12g033510, Sopen06g020060, Sopen12g017520, Sopen01g010100, Sopen12g022640, Sopen10g032380, Sopen08g024470, Sopen08g016130, Sopen08g016490, Sopen06g025860,
Sopen01g032570, Sopen09g015800, Sopen03g010920, Sopen10g030340, Sopen00g011780, Sopen07g023070, Sopen02g001010, Sopen06g022620, Sopen10g025050, Sopen04g025670, Sopen12g024480, Sopen07g007310, Sopen11g022370, Sopen09g002560, Sopen03g038800, Sopen12g004450, Sopen08g019420, Sopen04g008070, Sopen07g014010, Sopen05g009300, Sopen09g024460, Sopen11g011300, Sopen08g029000, Sopen06g028830, Sopen05g024620,
Sopen08g004640, Sopen07g022060, Sopen08g018100, Sopen10g018620, Sopen01g028110, Sopen04g033220, Sopen11g011970, Sopen11g015110, Sopen12g012040, Sopen08g009210, Sopen07g004540, Sopen09g001780, Sopen01g017170, Sopen06g030730, Sopen04g028460, Sopen07g024140, Sopen01g028880, Sopen01g004820, Sopen07g001490, Sopen06g002540, Sopen12g003630, Sopen11g021300, Sopen09g022690, Sopen09g020340, Sopen03g040640,
Sopen05g017560, Sopen04g012580, Sopen07g017690, Sopen05g016740, Sopen10g006210, Sopen07g034330, Sopen09g022320, Sopen01g022580, Sopen08g005150, Sopen01g047150, Sopen10g028140, Sopen02g029560, Sopen06g031880, Sopen07g007760, Sopen09g009950, Sopen04g028960, Sopen11g017840, Sopen04g008090, Sopen06g029590, Sopen04g017470, Sopen01g039570, Sopen05g014530, Sopen03g040380, Sopen06g028090, Sopen12g009620,
Sopen07g025550, Sopen08g028190, Sopen03g009500, Sopen01g021350, Sopen07g001320, Sopen06g008180, Sopen05g005550, Sopen06g022210, Sopen03g011830, Sopen01g048090, Sopen04g014090, Sopen08g007070, Sopen03g013930, Sopen07g006350, Sopen10g015940, Sopen06g008020, Sopen04g036500, Sopen01g024400, Sopen12g006720, Sopen12g033530, Sopen11g018770, Sopen02g022120, Sopen02g014970, Sopen03g032540, Sopen02g038530,
Sopen03g013160, Sopen09g030180, Sopen11g025920, Sopen01g021390, Sopen09g026100, Sopen08g019000, Sopen01g012640, Sopen05g011040, Sopen08g003220, Sopen07g012230, Sopen02g001730, Sopen05g001670, Sopen09g009120, Sopen09g036390, Sopen06g013580, Sopen06g002340, Sopen12g004860, Sopen06g026580, Sopen01g028270, Sopen11g005550, Sopen03g029100, Sopen04g002380, Sopen07g008160, Sopen09g005440, Sopen07g002540,
Sopen04g009270, Sopen02g007510, Sopen10g005290, Sopen12g018850, Sopen08g011740, Sopen07g003280, Sopen02g036530, Sopen01g043130, Sopen10g015900, Sopen07g029460, Sopen09g018320, Sopen11g001230, Sopen10g006940, Sopen09g007860, Sopen05g017200, Sopen12g031180, Sopen08g021320, Sopen06g029950, Sopen06g008490, Sopen03g026530, Sopen03g014230, Sopen04g010460, Sopen04g024560, Sopen02g035400, Sopen12g005580,
Sopen04g016310, Sopen03g018230, Sopen04g028550, Sopen07g004270, Sopen08g017560, Sopen09g017100, Sopen01g025890, Sopen12g023030, Sopen08g028880, Sopen08g031030, Sopen02g001450, Sopen06g025460, Sopen12g012290, Sopen08g022490, Sopen10g032260, Sopen04g021800, Sopen09g019150, Sopen01g012350, Sopen01g032390, Sopen03g036560, Sopen04g014170, Sopen04g024260, Sopen09g027090, Sopen03g036390, Sopen05g021550,
Sopen07g008820, Sopen03g030470, Sopen12g034590, Sopen03g034600, Sopen02g013150, Sopen11g006040, Sopen01g013650, Sopen01g011060, Sopen01g039090, Sopen07g029690, Sopen10g022090, Sopen05g033310, Sopen10g007590, Sopen03g032990, Sopen12g001160, Sopen10g019200, Sopen06g010840, Sopen02g005470, Sopen09g021500, Sopen08g013250, Sopen03g033540, Sopen01g026540, Sopen02g009920, Sopen02g011350, Sopen03g026930,
Sopen08g024710, Sopen10g028410, Sopen09g026350, Sopen12g014870, Sopen06g002210, Sopen11g011140, Sopen00g012050, Sopen10g032850, Sopen10g035460, Sopen07g029040, Sopen06g020900, Sopen02g004230, Sopen07g024220, Sopen11g009800, Sopen07g018880, Sopen12g004580, Sopen01g019150, Sopen03g010620, Sopen10g032300, Sopen01g053300, Sopen11g018270, Sopen09g018330, Sopen08g001030, Sopen01g031710, Sopen04g008840,
Sopen08g013690, Sopen07g026840, Sopen06g034210, Sopen03g017790, Sopen06g019840, Sopen04g035150, Sopen01g024450, Sopen06g007490, Sopen02g009750, Sopen04g023750, Sopen06g031140, Sopen12g006640, Sopen12g018940, Sopen01g002900, Sopen09g007400, Sopen03g014680, Sopen01g034320, Sopen03g038490, Sopen09g035690, Sopen10g006930, Sopen05g015130, Sopen10g025020, Sopen04g004220, Sopen03g037050, Sopen03g027140,
Sopen07g009550, Sopen05g027200, Sopen12g030070, Sopen01g003510, Sopen10g010210, Sopen02g032340, Sopen10g009600, Sopen05g025090, Sopen10g019700, Sopen07g003480, Sopen12g015690, Sopen06g005130, Sopen05g016860, Sopen02g010280, Sopen08g006810, Sopen05g019990, Sopen10g033150, Sopen06g022550, Sopen07g032840, Sopen12g025790, Sopen03g001920, Sopen12g015880, Sopen01g033730, Sopen05g008990, Sopen05g012510,
Sopen09g031490, Sopen08g029520, Sopen06g003830, Sopen11g016050, Sopen09g031760, Sopen09g035730, Sopen10g023820, Sopen01g016000, Sopen10g013140, Sopen05g020720, Sopen03g022820, Sopen06g032510, Sopen07g019960, Sopen09g015930, Sopen02g036320, Sopen04g003250, Sopen11g027650, Sopen01g001850, Sopen06g020830, Sopen02g032180, Sopen03g012620, Sopen07g017590, Sopen05g017460, Sopen01g029670, Sopen02g019250,
Sopen12g018810, Sopen11g009330, Sopen03g029790, Sopen01g010550, Sopen09g010910, Sopen06g016560, Sopen00g004620, Sopen05g003650, Sopen00g011730, Sopen05g011620, Sopen01g033460, Sopen03g021950, Sopen12g032520, Sopen08g013540, Sopen04g007860, Sopen07g027200, Sopen11g030660, Sopen04g026060, Sopen04g017840, Sopen06g018250, Sopen12g030000, Sopen05g009220, Sopen06g010360, Sopen12g001360, Sopen03g009070,
Sopen09g021590, Sopen03g007550, Sopen02g003300, Sopen01g043400, Sopen11g012670, Sopen07g001480, Sopen07g018420, Sopen01g030140, Sopen05g028770, Sopen05g003960, Sopen04g030540, Sopen07g023500, Sopen12g016060, Sopen00g003030, Sopen02g035650, Sopen09g020390, Sopen08g002520, Sopen08g003260, Sopen10g010050, Sopen04g013260, Sopen06g009890, Sopen00g006170, Sopen05g030380, Sopen08g017600, Sopen06g020460,
Sopen02g024490, Sopen02g021730, Sopen06g011800, Sopen07g002790, Sopen10g035870, Sopen04g018070, Sopen04g027320, Sopen02g035590, Sopen06g014300, Sopen03g025050, Sopen03g014210, Sopen09g017760, Sopen08g017920, Sopen04g016650, Sopen05g028230, Sopen10g021650, Sopen08g011390, Sopen09g032900, Sopen11g025420, Sopen02g001420, Sopen06g012640, Sopen07g018850, Sopen02g001290, Sopen06g033930, Sopen01g047810,
Sopen01g040890, Sopen04g032430, Sopen04g015580, Sopen10g017340, Sopen10g017980, Sopen11g016560, Sopen12g025330, Sopen07g015400, Sopen10g024450, Sopen03g036900, Sopen07g011410, Sopen05g030110, Sopen02g004840, Sopen09g012790, Sopen09g033000, Sopen07g009470, Sopen01g017080, Sopen07g029360, Sopen02g034600, Sopen11g011730, Sopen07g015150, Sopen04g029460, Sopen09g005480, Sopen05g006670, Sopen01g024730,
Sopen03g008290, Sopen10g029570, Sopen08g017860, Sopen09g014620, Sopen01g046360, Sopen02g012610, Sopen06g009530, Sopen08g014090, Sopen07g005120, Sopen04g011780, Sopen12g012380, Sopen01g031940, Sopen09g031170, Sopen08g018810, Sopen11g004080, Sopen10g028420, Sopen03g026360, Sopen01g012300, Sopen01g009610, Sopen00g001710, Sopen05g020580, Sopen09g015450, Sopen08g005880, Sopen02g003980, Sopen01g001500,
Sopen01g022090, Sopen08g026300, Sopen09g014190, Sopen01g011930, Sopen09g017670, Sopen01g021900, Sopen07g010840, Sopen11g016800, Sopen08g018260, Sopen05g034760, Sopen07g017800, Sopen10g017540, Sopen03g021390, Sopen11g022910, Sopen02g012210, Sopen06g011020, Sopen01g051910, Sopen01g025860, Sopen10g026720, Sopen12g029260, Sopen01g026620, Sopen07g030130, Sopen01g027570, Sopen11g012660, Sopen03g028670,
Sopen03g033940, Sopen02g014930, Sopen09g001120, Sopen12g033670, Sopen12g013500, Sopen01g007950, Sopen09g011800, Sopen03g004180, Sopen01g047160, Sopen01g003130, Sopen07g003950, Sopen05g033560, Sopen09g030110

Regulon: Sopen09g027780 targets
